D-alanine biosynthesis in Methylobacterium gnaphalii

Class: Amino-acid biosynthesis. Proteins placed by automatic annotation (unreviewed entries).

Sub-pathway: D-alanine from L-alanine
Step 1 of 1: alanine racemase (EC 5.1.1.1). Genes: alr_2 (MGN01_28660, A0A512JM35)
  L-alanine = D-alanine [RHEA:20249]
